Protein homeostasis > ubiquitin-proteasome system > membrane-associated protein degradation > ER-associated protein degradation (ERAD) > delivery to proteasome > ubiquitin shuttling factor (DSK2)
Ceratophyllum demersum, MapMan bin assignment (PLAZA 5.0)

Identifier: 19.2.4.2.4.3
Parent bin: Protein homeostasis > ubiquitin-proteasome system > membrane-associated protein degradation > ER-associated protein degradation (ERAD) > delivery to proteasome

Genes assigned to this bin (4):
CDE05G0952, CDE04G0090, CDE05G1971, CDE02G2418
